Organism: Allobogoriella caseilytica. Proteins placed by automatic annotation (unreviewed entries).

Sub-pathway: isopentenyl diphosphate from 1-deoxy-D-xylulose 5-phosphate
Step 1 of 6: 1-deoxy-D-xylulose-5-phosphate reductoisomerase (EC 1.1.1.267). Genes: dxr (EDD31_2410, A0A3N2BG25)
  2-C-methyl-D-erythritol 4-phosphate + NADP(+) = 1-deoxy-D-xylulose 5-phosphate + NADPH + H(+) [RHEA:13717]
Step 2 of 6: 2-C-methyl-D-erythritol 4-phosphate cytidylyltransferase (EC 2.7.7.60). Genes: ispD (EDD31_1604, A0A3N2BDA3)
  2-C-methyl-D-erythritol 4-phosphate + CTP + H(+) = 4-CDP-2-C-methyl-D-erythritol + diphosphate [RHEA:13429]
Step 3 of 6: 4-(cytidine 5'-diphospho)-2-C-methyl-D-erythritol kinase (EC 2.7.1.148). Genes: ispE (EDD31_0593, A0A3N2BAE1)
  4-CDP-2-C-methyl-D-erythritol + ATP = 4-CDP-2-C-methyl-D-erythritol 2-phosphate + ADP + H(+) [RHEA:18437]
Step 4 of 6: 2-C-methyl-D-erythritol 2,4-cyclodiphosphate synthase (EC 4.6.1.12). Genes: ispF (EDD31_1605, A0A3N2BDC1)
  4-CDP-2-C-methyl-D-erythritol 2-phosphate = 2-C-methyl-D-erythritol 2,4-cyclic diphosphate + CMP [RHEA:23864]
Step 5 of 6: (E)-4-hydroxy-3-methylbut-2-enyl-diphosphate synthase (flavodoxin) (EC 1.17.7.3). Genes: ispG (EDD31_2412, A0A3N2BFH8)
  (2E)-4-hydroxy-3-methylbut-2-enyl diphosphate + oxidized [flavodoxin] + H2O + 2 H(+) = 2-C-methyl-D-erythritol 2,4-cyclic diphosphate + reduced [flavodoxin] [RHEA:43604]
Step 6 of 6: 4-hydroxy-3-methylbut-2-enyl diphosphate reductase (EC 1.17.7.4). Genes: ispH (EDD31_0549, A0A3N2BAA5)
  dimethylallyl diphosphate + 2 oxidized [2Fe-2S]-[ferredoxin] + H2O = (2E)-4-hydroxy-3-methylbut-2-enyl diphosphate + 2 reduced [2Fe-2S]-[ferredoxin] + 2 H(+) [RHEA:24825]
  isopentenyl diphosphate + 2 oxidized [2Fe-2S]-[ferredoxin] + H2O = (2E)-4-hydroxy-3-methylbut-2-enyl diphosphate + 2 reduced [2Fe-2S]-[ferredoxin] + 2 H(+) [RHEA:24488]

Pathway: isopentenyl diphosphate biosynthesis via DXP pathway (isoprenoid biosynthesis) in Allobogoriella caseilytica.
